Myo-inositol biosynthesis in Salmo trutta

Class: Polyol metabolism. Proteins placed by automatic annotation (unreviewed entries).

Sub-pathway: myo-inositol from D-glucose 6-phosphate
Step 1 of 2: inositol-3-phosphate synthase (EC 5.5.1.4). Genes: ISYNA1 (A0A674CZI3)
  D-glucose 6-phosphate = 1D-myo-inositol 3-phosphate [RHEA:10716]
Step 2 of 2: inositol-phosphate phosphatase (EC 3.1.3.25). Genes: IMPA1 (A0A673ZWV5), IMPA2 (A0A674D8P9)
  a myo-inositol phosphate + H2O = myo-inositol + phosphate [RHEA:24056]
Step 2 of 2: inositol-phosphate phosphatase (EC 3.1.3.25); D-galactose 1-phosphate phosphatase (EC 3.1.3.94). Genes: IMPA1 (A0A673Z0V6)
  a myo-inositol phosphate + H2O = myo-inositol + phosphate [RHEA:24056]
  1D-myo-inositol 1-phosphate + H2O = myo-inositol + phosphate [RHEA:27670]
  1D-myo-inositol 3-phosphate + H2O = myo-inositol + phosphate [RHEA:30739]
  1D-myo-inositol 5-phosphate + H2O = myo-inositol + phosphate [RHEA:44156]
  1D-myo-inositol 2-phosphate + H2O = myo-inositol + phosphate [RHEA:44152]
  glycerol 2-phosphate + H2O = glycerol + phosphate [RHEA:13105]
  adenosine 2'-phosphate + H2O = adenosine + phosphate [RHEA:37343]
  1D-myo-inositol 4-phosphate + H2O = myo-inositol + phosphate [RHEA:30735]
  alpha-D-galactose 1-phosphate + H2O = D-galactose + phosphate [RHEA:29315]
  alpha-D-glucose 1-phosphate + H2O = D-glucose + phosphate [RHEA:19933]
  1D-myo-inositol 6-phosphate + H2O = myo-inositol + phosphate [RHEA:44160]
  scyllo-inositol 1-phosphate + H2O = scyllo-inositol + phosphate [RHEA:82131]
  D-glucose 6-phosphate + H2O = D-glucose + phosphate [RHEA:16689]
  beta-D-fructose 1-phosphate + H2O = D-fructose + phosphate [RHEA:35603]
Step 2 of 2: inositol-phosphate phosphatase (EC 3.1.3.25); D-galactose 1-phosphate phosphatase (EC 3.1.3.94). Genes: IMPA1 (A0A673Z1C2)
  a myo-inositol phosphate + H2O = myo-inositol + phosphate [RHEA:24056]
  1D-myo-inositol 6-phosphate + H2O = myo-inositol + phosphate [RHEA:44160]
  1D-myo-inositol 5-phosphate + H2O = myo-inositol + phosphate [RHEA:44156]
  glycerol 2-phosphate + H2O = glycerol + phosphate [RHEA:13105]
  adenosine 2'-phosphate + H2O = adenosine + phosphate [RHEA:37343]
  alpha-D-galactose 1-phosphate + H2O = D-galactose + phosphate [RHEA:29315]
  1D-myo-inositol 2-phosphate + H2O = myo-inositol + phosphate [RHEA:44152]
  1D-myo-inositol 3-phosphate + H2O = myo-inositol + phosphate [RHEA:30739]
  1D-myo-inositol 1-phosphate + H2O = myo-inositol + phosphate [RHEA:27670]
  1D-myo-inositol 4-phosphate + H2O = myo-inositol + phosphate [RHEA:30735]
  alpha-D-glucose 1-phosphate + H2O = D-glucose + phosphate [RHEA:19933]
  beta-D-fructose 1-phosphate + H2O = D-fructose + phosphate [RHEA:35603]
  scyllo-inositol 1-phosphate + H2O = scyllo-inositol + phosphate [RHEA:82131]
  D-glucose 6-phosphate + H2O = D-glucose + phosphate [RHEA:16689]
